EMBL GEMs Nocardiopsis baichengensis YIM 90130: Fatty Acid Metabolism
Organism: Nocardiopsis baichengensis YIM 90130
6 reactions and 3 genes.
The model file names no subsystems; reactions are grouped by the subsystem or pathway that their identifiers have in BiGG, VMH, KEGG or MetaCyc, so a group may be only a fragment of its pathway.

1. Fatty acid synthase  n C140, EC 2.3.1.85
   Dodecanoate (n-C12:0) + 3 H+ + Malonyl-CoA + 2 NADPH -> CO2 + CoA + H2O + 2 NADP+ + Tetradecanoate (n-C14:0)  (cytosol)
   Genes: WP_017557482.1

2. Malonyl-CoA Decarboxylase cytoplasmic, EC 4.1.1.9
   H+ + Malonyl-CoA -> Acetyl-CoA + CO2  (cytosol)
   Genes: WP_017557658.1

3. PLCD
   H2O + Phosphatidyl 1D myo inositol -> 1,2-Diacyl-sn-glycerol (dihexadecanoyl, n-C16:0) + H+ + 1D-myo-Inositol 1-phosphate  (cytosol)
   Genes: WP_017559308.1

4. PLIPA1E160, EC 3.1.1.32
   H2O + Phosphatidylethanolamine (dihexadecanoyl, n-C16:0) -> 2-Acyl-sn-glycero-3-phosphoethanolamine (n-C16:0) + H+ + Hexadecanoate (n-C16:0)  (cytosol)

5. PLIPA1E180, EC 3.1.1.32
   H2O + Phosphatidylethanolamine (dioctadecanoyl, n-C18:0) -> 2-Acyl-sn-glycero-3-phosphoethanolamine (n-C18:0) + H+ + Octadecanoate (n-C18:0)  (cytosol)

6. FAS200
   3 H+ + Malonyl-CoA + 2 NADPH + Octadecanoate (n-C18:0) -> CO2 + CoA + H2O + 2 NADP+ + Arachidic acid  (cytosol)

Genes: WP_017557482.1, WP_017557658.1, WP_017559308.1